MapMan bin: Protein homeostasis > protein quality control > ER Quality Control (ERQC) machinery > calnexin/calreticulin chaperone system > alpha-1,2 exomannosidase (MNL)
Species: Spirodela polyrhiza
Database: MapMan bin assignment (PLAZA 5.0)
Identifier: 19.1.1.1.4
Parent bin: Protein homeostasis > protein quality control > ER Quality Control (ERQC) machinery > calnexin/calreticulin chaperone system

Genes assigned to this bin (1):
- Spipo2G0056700
